# RNA processing > RNA modification > thiolation > CTU1-URM1 pathway > CTU1-CTU2 tRNA thiouridylase complex

Organism: Carpinus fangiana
Source: MapMan bin assignment (PLAZA 5.0)

RNA processing > RNA modification > thiolation > CTU1-URM1 pathway > CTU1-CTU2 tRNA thiouridylase complex > component CTU1 (3):
Cfa014032 Cfa027047 Cfa017767

RNA processing > RNA modification > thiolation > CTU1-URM1 pathway > CTU1-CTU2 tRNA thiouridylase complex > component CTU2 (3):
Cfa017749, Cfa008569, Cfa017604

Identifier: 16.5.5.1.4
Parent bin: RNA processing > RNA modification > thiolation > CTU1-URM1 pathway
Child terms with annotated genes: RNA processing > RNA modification > thiolation > CTU1-URM1 pathway > CTU1-CTU2 tRNA thiouridylase complex > component CTU1 (3); RNA processing > RNA modification > thiolation > CTU1-URM1 pathway > CTU1-CTU2 tRNA thiouridylase complex > component CTU2 (3)
